EIF5A hypusination in Antrodiella citrinella

Class: Protein modification. Proteins placed by automatic annotation (unreviewed entries).

Member: deoxyhypusine monooxygenase (EC 1.14.99.29). Genes: LIA1 (EUX98_g5921, A0A4S4MQL2)
  [eIF5A protein]-deoxyhypusine + AH2 + O2 = [eIF5A protein]-hypusine + A + H2O [RHEA:14101]
